Pyridoxal phosphate biosynthesis in Silicimonas algicola KC90

Genome GCF_003970735.1 (Alphaproteobacteria); 5 of 8 orthologous groups present.

- PdxB, 4-phosphoerythronate dehydrogenase (COG1052; EC 1.1.1.290): EF888_RS02160 (WP_109757239.1, 328 aa), EF888_RS07755 (WP_109760040.1, 318 aa), EF888_RS14070 (WP_109757993.1, 319 aa), EF888_RS15790 (WP_241239696.1, 322 aa)
  4-phospho-D-erythronate + NAD(+) = (R)-3-hydroxy-2-oxo-4-phosphooxybutanoate + NADH + H(+)
- dxs, Deoxyxylulose-5-phosphate synthase (COG1154; EC 2.2.1.7): EF888_RS00635 (WP_109760680.1, 641 aa)
  D-glyceraldehyde 3-phosphate + pyruvate + H(+) = 1-deoxy-D-xylulose 5-phosphate + CO2
- pdxA, 4-hydroxy-L-threonine phosphate dehydrogenase PdxA (COG1995; EC 1.1.1.262): EF888_RS11495 (WP_109758457.1, 329 aa), EF888_RS12915 (WP_109758204.1, 360 aa), EF888_RS15830 (WP_109759887.1, 315 aa)
  4-(phosphooxy)-L-threonine + NAD(+) = 3-amino-2-oxopropyl phosphate + CO2 + NADH
- pdxJ, Pyridoxine 5'-phosphate synthase PdxJ (COG0854; EC 2.6.99.2): EF888_RS02770 (WP_109757343.1, 247 aa)
  3-amino-2-oxopropyl phosphate + 1-deoxy-D-xylulose 5-phosphate = pyridoxine 5'-phosphate + phosphate + 2 H2O + H(+)
- pdxH, Pyridoxine/pyridoxamine 5'-phosphate oxidase (COG0259; EC 1.4.3.5): EF888_RS12570 (WP_109758265.1, 201 aa)
  (1) pyridoxamine 5'-phosphate + O2 + H2O = pyridoxal 5'-phosphate + H2O2 + NH4(+). (2) pyridoxine 5'-phosphate + O2 = pyridoxal 5'-phosphate + H2O2
Not found in this genome: pdxK (COG2240), SNZ1 (COG0214), SNZ2 (COG0311)
